Vesicle trafficking > endocytic trafficking > endocytic recycling > regulatory protein (EHD)
Oryza sativa ssp. japonica, MapMan bin assignment (PLAZA 5.0)

Identifier: 22.4.4.1
Parent bin: Vesicle trafficking > endocytic trafficking > endocytic recycling

Genes assigned to this bin (3):
- LOC4337342 (EH domain-containing protein 1)
- LOC4341894 (EH domain-containing protein 1)
- LOC4328363 (EH domain-containing protein 1)
